XMP biosynthesis via de novo pathway in Aliidiomarina sanyensis

Class: Purine metabolism. Proteins placed by automatic annotation (unreviewed entries).

Sub-pathway: XMP from IMP
Step 1 of 1: IMP dehydrogenase (EC 1.1.1.205). Genes: guaB (CWE11_07045, A0A432WG81)
  IMP + NAD(+) + H2O = XMP + NADH + H(+) [RHEA:11708]
